Formaldehyde degradation in Aminobacter aganoensis

Class: One-carbon metabolism. Proteins placed by automatic annotation (unreviewed entries).

Sub-pathway: formate from formaldehyde (glutathione route)
Step 1 of 3: S-(hydroxymethyl)glutathione synthase (EC 4.4.1.22). Genes: gfa (GGR00_002766, A0A7X0F8J0), gfa (GGR00_005400, A0A7X0FDF1), gfa (GGR00_004025, A0A7X0KMK0)
  S-(hydroxymethyl)glutathione = glutathione + formaldehyde [RHEA:22488]
